Organism: Rickettsia philipii str. 364D. Proteins placed by automatic annotation (unreviewed entries).

Other members. Genes: RSA_06640 (H6PVA5)

Pathway: S-adenosyl-L-methionine biosynthesis (amino-acid biosynthesis) in Rickettsia philipii str. 364D.
